Organism: Aethionema arabicum
Source: PlantRegMap
Method: promoter motif matches that lie in conserved elements or pass the FunTFBS conservation filter

Targets with a functional binding site (FunTFBS) (9):
AA32G00256, AA32G00257, AA133G00007, AA54G00409, AA18G00241, AA4G00144, AA29G00260, AA40G00496, AA18G00242

Targets with a motif in a conserved element (91):
AA25G00021, AA29G00333, AA31G00618, AA6G00118, AA76G00011, AA57G00232, AA32G00514, AA53G01351, AA61G00644, AA40G00191, AA29G00016, AA8G00293, AA87G00063, AA15G00094, AA31G00194, AA31G00175, AA10G00155, AA5G00137, AA32G00368, AA102G00046, AA54G00204, AA6G00107, AA44G00629, AA26G00791, AA44G00015,
AA771G00002, AA215G00003, AA8G00100, AA19G00025, AA8G00199, AA102G00030, AA61G00460, AA1G00115, AA10G00016, AA10G00419, AA14G00020, AA40G00635, AA32G00844, AA40G00173, AA33G00001, AA228G00012, AA124G00022, AA53G00652, AA31G00428, AA25G00165, AA65G00360, AA32G01019, AA13G00071, AA10G00071, AA53G00601,
AA31G00562, AA32G00353, AA73G00022, AA26G00021, AA40G00323, AA65G00183, AA67G00018, AA32G01216, AA184G00002, AA29G00034, AA8G00198, AA53G00814, AA3G00077, AA19G00024, AA32G00681, AA44G00355, AA5G00056, AA10G00329, AA18G00132, AA50G00034, AA40G00617, AA44G00726, AA2G00054, AA8G00292, AA31G00167,
AA205G00004, AA39G00509, AA33G00334, AA10G00404, AA26G00266, AA33G00333, AA102G00304, AA44G00691, AA26G00345, AA10G00420, AA112G00004, AA32G00989, AA57G00340, AA39G00781, AA57G00318, AA40G00618

Regulon: AA25G00159 targets
